Organism: Roseovarius indicus. Proteins placed by automatic annotation (unreviewed entries).

Member. Genes: XM52_26280 (A0A0T5P1J6)
  apo-[aryl-carrier protein] + CoA = holo-[aryl-carrier protein] + adenosine 3',5'-bisphosphate + H(+) [RHEA:48404]
  apo-[peptidyl-carrier protein] + CoA = holo-[peptidyl-carrier protein] + adenosine 3',5'-bisphosphate + H(+) [RHEA:46228]

Pathway: enterobactin biosynthesis (siderophore biosynthesis) in Roseovarius indicus.
